Organism: Chenopodium quinoa

Inferred computationally, by protein orthology, from the curated rice pathway; names of forms and residue numbers follow that pathway's proteins.

Steps:

1. chlorophyllide a+phytyl-PP->chlorophyll a+diphosphate
chlorophyllide a + phytyl-PP => chlorophyll a + PPi
Compartment: plastid stroma
Catalyst: LOC110733932, chlorophyll synthetase activity (EC 2.5.1.62)
Where:
  phytyl-PP = (E)-3,7,11,15-tetramethylhexadec-2-en-1-yl diphosphate

Members (1): LOC110733932

Pathway: Chlorophyll a biosynthesis I
Plant Reactome R-CQI-1119412

Parent pathway: Cofactor biosyntheses